Mitosis

Organism: Cannabis sativa subsp. indica
Source: Plant Reactome R-CSK-9640713; GO: mitotic cell cycle (GO:0000278)

Inferred computationally, by protein orthology, from the curated rice pathway; names of forms and residue numbers follow that pathway's proteins.

Parent pathway: Cell cycle
Contains the pathways:
- G1 phase (followed by: G1/S transition)
- G1/S transition (followed by: S phase)
- S phase

Genes (sub-pathways included) (42): PK01082.1, PK05341.1, PK05745.1, PK05798.1, PK06889.1, PK07086.1, PK07348.1, PK07609.1, PK07765.1, PK08224.1, PK09118.1, PK09434.1, PK09594.1, PK10855.1, PK11514.1, PK11630.1, PK12396.1, PK12673.1, PK13455.1, PK14865.1, PK15311.1, PK15521.1, PK15771.1, PK16539.1, PK17232.1, PK18330.1, PK18593.1, PK18760.1, PK20669.1, PK20827.1, PK21485.1, PK23499.1, PK23578.1, PK24152.1, PK25426.1, PK26673.1, PK27029.1, PK27068.1, PK28361.1, PK29151.1, PK29624.1, PK29852.1